Predicted complex BDH2-CCN2-CITED1-CREBBP and others
Organism: Homo sapiens
Complex Portal accession: CPX-21292

Components:
CCN2 (CCN family member 2, UniProt P29279)
EP300 (Histone acetyltransferase p300, UniProt Q09472)
MATCAP1 (Microtubule-associated tyrosine carboxypeptidase 1, UniProt Q68EN5)
CREBBP (Histone lysine acetyltransferase CREBBP, UniProt Q92793)
CITED1 (Cbp/p300-interacting transactivator 1, UniProt Q99966)
BDH2 (Dehydrogenase/reductase SDR family member 6, UniProt Q9BUT1)
EGLN1 (Egl nine homolog 1, UniProt Q9GZT9)

hu.MAP: huMAP3_10958.1
Evidence: machine learning method evidence used in automatic assertion (ECO:0008004)